A KEGG organism pathway
Organism: Flavobacterium columnare (Prokaryotes > Bacteria > Bacteroidota > Flavobacterium)
Projected from a reference pathway through KEGG orthologs, so not all of it need apply to this organism.

Reactions
  (S)-3-Hydroxyhexadecanoyl-CoA <=> 3-Oxopalmitoyl-CoA. (S)-3-Hydroxyhexadecanoyl-CoA + NAD+ <=> 3-Oxopalmitoyl-CoA + NADH + H+ (R04737, EC 1.1.1.35). Catalysed by 3-hydroxyacyl-CoA dehydrogenase: FCOL_05850.
  3-Oxopalmitoyl-CoA <=> Tetradecanoyl-CoA + Acetyl-CoA. Tetradecanoyl-CoA + Acetyl-CoA <=> CoA + 3-Oxopalmitoyl-CoA (R03991, EC 2.3.1.16). Catalysed by acetyl-CoA acyltransferase: FCOL_05845.
  (S)-3-Hydroxytetradecanoyl-CoA <=> 3-Oxotetradecanoyl-CoA. (S)-3-Hydroxytetradecanoyl-CoA + NAD+ <=> 3-Oxotetradecanoyl-CoA + NADH (R04739, EC 1.1.1.35). Catalysed by 3-hydroxyacyl-CoA dehydrogenase: FCOL_05850.
  3-Oxotetradecanoyl-CoA <=> Lauroyl-CoA + Acetyl-CoA. Lauroyl-CoA + Acetyl-CoA <=> CoA + 3-Oxotetradecanoyl-CoA (R03858, EC 2.3.1.16). Catalysed by acetyl-CoA acyltransferase: FCOL_05845.
  (S)-3-Hydroxydodecanoyl-CoA <=> 3-Oxododecanoyl-CoA. (S)-3-Hydroxydodecanoyl-CoA + NAD+ <=> 3-Oxododecanoyl-CoA + NADH + H+ (R04741, EC 1.1.1.35). Catalysed by 3-hydroxyacyl-CoA dehydrogenase: FCOL_05850.
  3-Oxododecanoyl-CoA <=> Decanoyl-CoA + Acetyl-CoA. Decanoyl-CoA + Acetyl-CoA <=> CoA + 3-Oxododecanoyl-CoA (R04742, EC 2.3.1.16). Catalysed by acetyl-CoA acyltransferase: FCOL_05845.
  (S)-Hydroxydecanoyl-CoA <=> 3-Oxodecanoyl-CoA. (S)-Hydroxydecanoyl-CoA + NAD+ <=> 3-Oxodecanoyl-CoA + NADH + H+ (R04743, EC 1.1.1.35). Catalysed by 3-hydroxyacyl-CoA dehydrogenase: FCOL_05850.
  3-Oxodecanoyl-CoA <=> Octanoyl-CoA + Acetyl-CoA. Octanoyl-CoA + Acetyl-CoA <=> CoA + 3-Oxodecanoyl-CoA (R03778, EC 2.3.1.16). Catalysed by acetyl-CoA acyltransferase: FCOL_05845.
  (S)-3-Hydroxyoctanoyl-CoA <=> 3-Oxooctanoyl-CoA. (S)-3-Hydroxyoctanoyl-CoA + NAD+ <=> 3-Oxooctanoyl-CoA + NADH + H+ (R04745, EC 1.1.1.35). Catalysed by 3-hydroxyacyl-CoA dehydrogenase: FCOL_05850.
  3-Oxooctanoyl-CoA <=> Hexanoyl-CoA + Acetyl-CoA. Hexanoyl-CoA + Acetyl-CoA <=> CoA + 3-Oxooctanoyl-CoA (R04747, EC 2.3.1.16). Catalysed by acetyl-CoA acyltransferase: FCOL_05845.
  (S)-Hydroxyhexanoyl-CoA <=> 3-Oxohexanoyl-CoA. (S)-Hydroxyhexanoyl-CoA + NAD+ <=> 3-Oxohexanoyl-CoA + NADH + H+ (R04748, EC 1.1.1.35). Catalysed by 3-hydroxyacyl-CoA dehydrogenase: FCOL_05850.
  3-Oxohexanoyl-CoA <=> Butanoyl-CoA + Acetyl-CoA. Acetyl-CoA + Butanoyl-CoA <=> CoA + 3-Oxohexanoyl-CoA (R01177, EC 2.3.1.16, 2.3.1.9). Catalysed by acetyl-CoA C-acetyltransferase: FCOL_06405; acetyl-CoA acyltransferase: FCOL_05845.
  (S)-3-Hydroxybutanoyl-CoA <=> Acetoacetyl-CoA. (S)-3-Hydroxybutanoyl-CoA + NAD+ <=> Acetoacetyl-CoA + NADH + H+ (R01975, EC 1.1.1.35). Catalysed by 3-hydroxyacyl-CoA dehydrogenase: FCOL_05850.
  Acetoacetyl-CoA <=> Acetyl-CoA. 2 Acetyl-CoA <=> CoA + Acetoacetyl-CoA (R00238, EC 2.3.1.16, 2.3.1.9). Catalysed by acetyl-CoA C-acetyltransferase: FCOL_06405; acetyl-CoA acyltransferase: FCOL_05845.
  Hexadecanoic acid <=> Palmitoyl-CoA. ATP + Hexadecanoic acid + CoA <=> AMP + Palmitoyl-CoA + Diphosphate (R01280, EC 6.2.1.3). Catalysed by long-chain-fatty-acid---CoA ligase: FCOL_00285.
  Glutaryl-CoA => Crotonoyl-CoA. Glutaryl-CoA + FAD <=> FADH2 + Crotonoyl-CoA + CO2 (R02487, EC 1.3.8.6). Catalysed by glutaryl-CoA dehydrogenase: FCOL_10065.
  Aldehyde <=> Fatty acid. Aldehyde + NAD+ + H2O <=> Fatty acid + NADH + H+ (R00631, EC 1.2.1.3). Catalysed by aldehyde dehydrogenase (NAD+): FCOL_01395.

The pathway described above: Fatty acid degradation - Flavobacterium columnare
KEGG pathway fco00071
Class: Metabolism > Lipid metabolism

Modules complete in this genome
  beta-Oxidation, acyl-CoA synthesis (M00086)
